Organism: Catellatospora chokoriensis. Proteins placed by automatic annotation (unreviewed entries).

Member: 5-amino-6-(D-ribitylamino)uracil--L-tyrosine 4-hydroxyphenyl transferase (EC 2.5.1.147); 7,8-didemethyl-8-hydroxy-5-deazariboflavin synthase (EC 4.3.1.32). Genes: fbiC (Cch02nite_20730, A0A8J3K566)
  5-amino-6-(D-ribitylamino)uracil + L-tyrosine + S-adenosyl-L-methionine = 5-amino-5-(4-hydroxybenzyl)-6-(D-ribitylimino)-5,6-dihydrouracil + 2-iminoacetate + 5'-deoxyadenosine + L-methionine + H(+) [RHEA:55200]
  5-amino-5-(4-hydroxybenzyl)-6-(D-ribitylimino)-5,6-dihydrouracil + S-adenosyl-L-methionine = 7,8-didemethyl-8-hydroxy-5-deazariboflavin + 5'-deoxyadenosine + L-methionine + NH4(+) + H(+) [RHEA:55204]

Pathway: coenzyme F0 biosynthesis (cofactor biosynthesis) in Catellatospora chokoriensis.
